Organism: Physcomitrium patens
Source: MapMan bin assignment (PLAZA 5.0)

Genes assigned to this bin (1):
- LOC112278251 (nuclear FMR1 interacting protein 1-like)

MapMan bin: Protein biosynthesis > ribosome biogenesis > rRNA biosynthesis > post-transcriptional rRNA modification > methylation > C/D small nucleolar ribonucleoprotein (snoRNP) rRNA methylation complex > auxiliary assembly component NUFIP
Identifier: 17.1.1.2.1.5.5
Parent bin: Protein biosynthesis > ribosome biogenesis > rRNA biosynthesis > post-transcriptional rRNA modification > methylation > C/D small nucleolar ribonucleoprotein (snoRNP) rRNA methylation complex
